Organism: Nocardia brasiliensis ATCC 700358. Proteins placed by automatic annotation (unreviewed entries).

Sub-pathway: 2-oxobutanoate from L-threonine
Step 1 of 1: threonine ammonia-lyase (EC 4.3.1.19). Genes: ilvA (O3I_011990, K0ETF1)
  L-threonine = 2-oxobutanoate + NH4(+) [RHEA:22108]

Sub-pathway: L-isoleucine from 2-oxobutanoate
Step 1 of 4: acetolactate synthase (EC 2.2.1.6). Genes: O3I_010455 (K0ER70), O3I_016230 (K0EUL1), O3I_017165 (K0EWC6), O3I_031795 (K0EWW1), O3I_014275 (K0EZJ6), O3I_031915 (K0F3P0), O3I_032800 (K0F4I1), O3I_041035 (K0F8V7), ilvH (O3I_031910, K0FAA6)
  2 pyruvate + H(+) = (2S)-2-acetolactate + CO2 [RHEA:25249]
Step 2 of 4: ketol-acid reductoisomerase (NADP(+)) (EC 1.1.1.86); ketol-acid reductoisomerase [NAD(P)(+)] (EC 1.1.1.383). Genes: ilvC (O3I_031905, K0F512)
  (2R)-2,3-dihydroxy-3-methylbutanoate + NADP(+) = (2S)-2-acetolactate + NADPH + H(+) [RHEA:22068]
  (2R,3R)-2,3-dihydroxy-3-methylpentanoate + NADP(+) = (S)-2-ethyl-2-hydroxy-3-oxobutanoate + NADPH + H(+) [RHEA:13493]
Step 3 of 4: dihydroxy-acid dehydratase (EC 4.2.1.9). Genes: ilvD (O3I_031925, K0F463)
  (2R)-2,3-dihydroxy-3-methylbutanoate = 3-methyl-2-oxobutanoate + H2O [RHEA:24809]
  (2R,3R)-2,3-dihydroxy-3-methylpentanoate = (S)-3-methyl-2-oxopentanoate + H2O [RHEA:27694]
Step 3 of 4: dihydroxy-acid dehydratase (EC 4.2.1.9). Genes: ilvD (O3I_014440, K0EUT2)
  (2R,3R)-2,3-dihydroxy-3-methylpentanoate = (S)-3-methyl-2-oxopentanoate + H2O [RHEA:27694]
  (2R)-2,3-dihydroxy-3-methylbutanoate = 3-methyl-2-oxobutanoate + H2O [RHEA:24809]
Step 4 of 4: branched-chain-amino-acid transaminase (EC 2.6.1.42). Genes: O3I_011340 (K0ET10)
  L-isoleucine + 2-oxoglutarate = (S)-3-methyl-2-oxopentanoate + L-glutamate [RHEA:24801]
  L-valine + 2-oxoglutarate = 3-methyl-2-oxobutanoate + L-glutamate [RHEA:24813]
  L-leucine + 2-oxoglutarate = 4-methyl-2-oxopentanoate + L-glutamate [RHEA:18321]

Pathway: L-isoleucine biosynthesis (amino-acid biosynthesis) in Nocardia brasiliensis ATCC 700358.
